L-tryptophan degradation to 2-amino-3-carboxymuconate semialdehyde

Organism: Zea mays CML52
Source: MaizeGDB_E2P2_CML52 E2P2 pathway table (computationally predicted pathway/genome database)

Identifier: PWY-5651
Pathway class: L-tryptophan Degradation
Linked pathways: 2-amino-3-carboxymuconate-6-semialdehyde -> NAD biosynthesis from 2-amino-3-carboxymuconate semialdehyde
Evidence in the reference record: computational

Summary (from the reference record of this pathway):
This upstream portion of tryptophan degradation is found in many eukaryotes (iincluding all metazoa) and some prokaryotes. The compound aminocarboxymuconate semialdehyde, at which this pathway ends, is a branching point: it can be processed via 2-oxoadipate to be completely degraded to acetyl-CoA and ammonia, it can be channeled to form quinolinate, a precursor for NAD, or, as is the case in certain bacteria, it can be degraded via 2-ketopentenoate.

In mammals this pathway occurs in the cytoplasm.

Steps:
1. L-tryptophan + dioxygen => N-Formyl-L-kynurenine (EC 1.13.11.11, 1.13.11.52; RXN-8665)
   no enzyme is linked to this step in the database
2. N-Formyl-L-kynurenine + H2O => L-kynurenine + formate + H+ (EC 3.5.1.9; ARYLFORMAMIDASE-RXN)
   enzyme: arylformamidase, encoded by Zm00019ab196640, Zm00019ab224430, Zm00019ab295080
3. L-kynurenine + dioxygen + NADPH + H+ => 3-hydroxy-L-kynurenine + H2O + NADP+ (EC 1.14.13.9; KYNURENINE-3-MONOOXYGENASE-RXN)
   no enzyme is linked to this step in the database
4. 3-hydroxy-L-kynurenine + H2O => H+ + 3-hydroxyanthranilate + L-alanine (EC 3.7.1.3; 3-HYDROXY-KYNURENINASE-RXN)
   no enzyme is linked to this step in the database
5. 3-hydroxyanthranilate + dioxygen => H+ + 2-amino-3-carboxymuconate-6-semialdehyde (EC 1.13.11.6; 1.13.11.6-RXN)
   no enzyme is linked to this step in the database

Genes (3): Zm00019ab196640, Zm00019ab224430, Zm00019ab295080
